Jaminaea sp. MCA 5214 v1.0 (Jamsp1)
===================================

Carbohydrate-active enzymes of this genome, by CAZy family (JGI protein ids).
Taxonomy ID: 1569628
Lineage: cellular organisms; Eukaryota; Opisthokonta; Fungi; Dikarya; Basidiomycota; Ustilaginomycotina; Exobasidiomycetes; Microstromatales; Microstromatales incertae sedis; Jaminaea
PMID: 29771364
Glycoside Hydrolases (GH) in 93 proteins; GlycosylTransferases (GT) in 59 proteins; Polysaccharide Lyases (PL) in 1 proteins; Carbohydrate Esterases (CE) in 8 proteins; Auxiliary Activitys (AA) in 16 proteins; Carbohydrate-Binding Modules (CBM) in 10 proteins

GH1 (1): 232200
GH2 (2): 229119; 262434
GH3 (2): 277495; 230399
GH5 (11): 260921; 276944; 264325; 242198; 41477; 252051; 231222; 251512; 26402; 32809; 229881
GH9 (1): 230924
GH13 (2): 234813; 229253
GH13+GH133 (1): 249104
GH15 (1): 230052
GH16 (14): 205372; 216345; 137945; 218824; 224318; 226469; 246501; 231955; 258080; 222106; 232867; 259790; 229957; 209369
GH17 (3): 245420; 233614; 214994
GH18 (4): 216526; 235905; 223946; 245060
GH20 (2): 250802; 215565
GH23 (1): 207188
GH27 (1): 90758
GH27+CBM35 (1): 232323
GH28 (3): 214111; 260423; 220534
GH30 (2): 265421; 253822
GH31 (3): 231103; 272936; 280298
GH32 (1): 232335
GH37 (1): 255267
GH38 (1): 280786
GH39 (1): 226084
GH42 (1): 217195
GH43 (4): 232524; 234033; 227304; 120546
GH47 (4): 230828; 260600; 220177; 228997
GH51 (2): 181229; 281018
GH55 (2): 230388; 129434
GH72+CBM43 (1): 230577
GH79 (2): 229269; 154823
GH92 (1): 221496
GH114 (1): 254898
GH127 (2): 278128; 234908
GH128 (3): 232054; 136002; 211833
GH152 (1): 144753
GHnc (5): 261046; 233501; 53078; 217392; 229598
GT1 (4): 249616; 232652; 213128; 229129
GT2 (11): 261826; 240157; 216932; 217081; 122125; 217675; 184724; 229009; 35197; 267436; 279405
GT3 (1): 230223
GT4 (4): 222407; 235938; 212091; 233875
GT8 (2): 211549; 151087
GT15 (2): 218545; 210785
GT17 (1): 259693
GT20 (3): 229064; 46818; 258437
GT21 (1): 231987
GT22 (4): 233922; 229089; 281688; 230656
GT24 (1): 223349
GT25 (1): 234911
GT31 (5): 232775; 65630; 105112; 232799; 161776
GT32 (2): 230710; 169051
GT33 (1): 278207
GT39 (3): 231700; 221871; 231364
GT41 (1): 230398
GT48 (1): 237278
GT50 (1): 15755
GT57 (1): 230730
GT58 (1): 238417
GT66 (1): 231462
GT76 (1): 231969
GTnc (6): 220834; 234912; 119663; 228849; 221221; 232494
PL35 (1): 232623
CE4 (6): 177013; 208548; 231099; 246306; 233294; 231475
CE5 (2): 273075; 260849
AA1 (3): 265121; 10797; 221277
AA2 (2): 234579; 233126
AA3 (6): 13220; 227152; 216808; 234678; 231911; 230629
AA5 (2): 108527; 264064
AA6 (1): 232496
AA7 (2): 232125; 229167
CBM13+GH128 (1): 231302
CBM18+GH16 (2): 262840; 217976
CBM21 (1): 135472
CBM48 (1): 232124
CBM48+GH13 (1): 270388
CBM50 (1): 169222
CBM50+CBM50 (1): 214482